Pathway: Mismatch repair - Pandoraea fibrosis
KEGG pathway pfib03430
Organism: Pandoraea fibrosis (Prokaryotes > Bacteria > Betaproteobacteria > Pandoraea)
Genes are placed on KEGG's reference pathway by orthology. The organism may not use every step.
Class: Genetic Information Processing > Replication and repair

[Genes]
* mutS (PI93_018510): DNA mismatch repair protein MutS [K03555]
* mutL (PI93_008505): DNA mismatch repair endonuclease MutL [K03572]
* PI93_001585: UvrD-helicase domain-containing protein [K03657; EC 5.6.2.4]
* PI93_012010: UvrD-helicase domain-containing protein [K03657; EC 5.6.2.4]
* PI93_005730: UvrD-helicase domain-containing protein [K03657; EC 5.6.2.4]
* PI93_008635: exodeoxyribonuclease VII large subunit [K03601; EC 3.1.11.6]
* PI93_012075: exodeoxyribonuclease VII small subunit [K03602; EC 3.1.11.6]
* recJ (PI93_018650): single-stranded-DNA-specific exonuclease RecJ [K07462; EC 3.1.-.-]
* ssb (PI93_002895): single-stranded DNA-binding protein [K03111]
* dnaE (PI93_009145): DNA polymerase III subunit alpha [K02337; EC 2.7.7.7]
* PI93_000010: DNA polymerase III subunit beta [K02338; EC 2.7.7.7]
* PI93_017910: DNA polymerase III subunit gamma/tau [K02343; EC 2.7.7.7]
* PI93_006665: DNA polymerase III subunit delta [K02340; EC 2.7.7.7]
* holB (PI93_014365): DNA polymerase III subunit delta' [K02341; EC 2.7.7.7]
* PI93_009770: ethanolamine utilization protein [K02342; EC 2.7.7.7]
* dnaQ (PI93_011375): DNA polymerase III subunit epsilon [K02342; EC 2.7.7.7]
* PI93_022080: DNA polymerase III subunit chi [K02339; EC 2.7.7.7]
* ligA (PI93_016640): NAD-dependent DNA ligase LigA [K01972; EC 6.5.1.2]
